# RNA processing > pre-mRNA splicing > spliceosome-associated non-snRNP MOS4-associated complex (MAC) > core components > component PRL1/MAC2

Organism: Hordeum vulgare
Source: MapMan bin assignment (PLAZA 5.0)

Genes assigned to this bin (1):
- Horvu_MOREX_3H01G233200

Identifier: 16.2.5.1.3
Parent bin: RNA processing > pre-mRNA splicing > spliceosome-associated non-snRNP MOS4-associated complex (MAC) > core components
